Protein biosynthesis > organelle machinery > plastidial ribosome > large ribosomal subunit proteome > component psRPL5
Sorghum bicolor, MapMan bin assignment (PLAZA 5.0)

Identifier: 17.7.2.1.5
Parent bin: Protein biosynthesis > organelle machinery > plastidial ribosome > large ribosomal subunit proteome

Genes assigned to this bin (1):
- LOC110431438 (50S ribosomal protein L5, chloroplastic)
